Organism: Micromonas commoda. Proteins placed by automatic annotation (unreviewed entries).

Sub-pathway: S-adenosylmethioninamine from S-adenosyl-L-methionine
Step 1 of 1: adenosylmethionine decarboxylase (EC 4.1.1.50). Genes: MICPUN_58289 (C1E5E7)
  S-adenosyl-L-methionine + H(+) = S-adenosyl 3-(methylsulfanyl)propylamine + CO2 [RHEA:15981]

Pathway: S-adenosylmethioninamine biosynthesis (amine and polyamine biosynthesis) in Micromonas commoda.
